A KEGG organism pathway
Organism: Pseudomonas brassicacearum subsp. brassicacearum NFM421 (Prokaryotes > Bacteria > other Gammaproteobacteria > Pseudomonas)
Genes are placed on KEGG's reference pathway by orthology. The organism may not use every step.

Interactions and regulation (reference wiring, genes placed by orthology)
* Key: -> activation, -| inhibition, => induced expression, =| repressed expression, --- binding, -+- dissociation, ..> indirect effect, -/- lost interaction, ... state change.
* PSEBR_a4455 [MMAB] -> Cob(II)alamin (binding/association)

Genes
* PSEBR_a4455: Putative cob(I)yrinic acid a,c-diamide adenosyltransferase [K00798; EC 2.5.1.17]
* PSEBR_a1946: methionine synthase (5-methyltetrahydrofolate--homocysteine methyltransferase) [K00548; EC 2.1.1.13]

This pathway is Cobalamin transport and metabolism - Pseudomonas brassicacearum subsp. brassicacearum NFM421.
KEGG pathway pba04980
Class: Organismal Systems > Digestive system
